Fatty acid degradation - Sulfurimonas denitrificans
KEGG pathway tdn00071
Organism: Sulfurimonas denitrificans (Prokaryotes > Bacteria > Campylobacterota > Sulfurimonas)
Genes are placed on KEGG's reference pathway by orthology. The organism may not use every step.
Class: Metabolism > Lipid metabolism

Reactions
- Hexadecanoic acid <=> Palmitoyl-CoA. ATP + Hexadecanoic acid + CoA <=> AMP + Palmitoyl-CoA + Diphosphate (R01280, EC 6.2.1.3). Catalysed by long-chain-fatty-acid---CoA ligase: Suden_1232.
- Acyl-carrier protein + Long-chain fatty acid <=> Long-chain acyl-[acyl-carrier protein]. ATP + Long-chain fatty acid + Acyl-carrier protein <=> AMP + Diphosphate + Long-chain acyl-[acyl-carrier protein] (R01406, EC 6.2.1.20). Catalysed by acyl-[acyl-carrier-protein]-phospholipid O-acyltransferase / long-chain-fatty-acid--[acyl-carrier-protein] ligase: Suden_1182.

Modules complete in this genome
- beta-Oxidation, acyl-CoA synthesis (M00086)
